Organism: Mus musculus (translated from human by orthology)

Regulation collected from pathway and interaction resources:
Spi1 (Transcription factor PU.1) induces transcription of [this gene product] [CytReg; PMID 25574134]
Binding partners, no direction known: Atxn1 [HPRD, SPIKE; PMID 16713569, 17145710]; [this gene product] [DIP, HINT; PMID 22483114]

Target: Il34
Identifier: Q8R1R4
Protein name: Interleukin-34